Amino acid metabolism > degradation > branched-chain amino acid > acyl-CoA dehydrogenase oxidation > ETF electron transfer flavoprotein heterodimer > subunit alpha
Setaria italica, MapMan bin assignment (PLAZA 5.0)

Identifier: 4.2.7.8.1.1
Parent bin: Amino acid metabolism > degradation > branched-chain amino acid > acyl-CoA dehydrogenase oxidation > ETF electron transfer flavoprotein heterodimer

Genes assigned to this bin (1):
- Seita.9G026100
